A KEGG organism pathway
Organism: Clostridium gasigenes (Prokaryotes > Bacteria > Clostridia > Clostridium)
Genes are placed on KEGG's reference pathway by orthology. The organism may not use every step.

Interactions and regulation (reference wiring, genes placed by orthology)
  Vancomycin is linked to J1C67_10580 [vanSB]/J1C67_14055 [vanSB] (relation type not given).
  J1C67_10580 [vanSB]/J1C67_14055 [vanSB] activates J1C67_10025 [vanRB]/J1C67_10575 [vanRB] by phosphorylation.
  J1C67_10025 [vanRB]/J1C67_10575 [vanRB] induces expression of J1C67_08425 [vanY]/J1C67_14275 [vanY]/J1C67_15675 [vanY].

Genes
  J1C67_10580: HAMP domain-containing histidine kinase [K18345; EC 2.7.13.3]
  J1C67_14055: two-component sensor histidine kinase [K18345; EC 2.7.13.3]
  J1C67_10025: response regulator transcription factor [K18344]
  J1C67_10575: response regulator transcription factor [K18344]
  J1C67_10475: D-alanine--D-alanine ligase [K01921; EC 6.3.2.4]
  J1C67_18015: D-alanine--D-alanine ligase [K01921; EC 6.3.2.4]
  alr (J1C67_07275): alanine racemase [K01775; EC 5.1.1.1]
  J1C67_14360: UDP-N-acetylmuramoyl-tripeptide--D-alanyl-D-alanine ligase [K01929; EC 6.3.2.10]
  J1C67_14365: phospho-N-acetylmuramoyl-pentapeptide-transferase [K01000; EC 2.7.8.13]
  J1C67_01110: undecaprenyldiphospho-muramoylpentapeptide beta-N-acetylglucosaminyltransferase [K02563; EC 2.4.1.227]
  J1C67_08425: M15 family metallopeptidase [K07260; EC 3.4.17.14]
  J1C67_14275: M15 family metallopeptidase [K07260; EC 3.4.17.14]
  J1C67_15675: M15 family metallopeptidase [K07260; EC 3.4.17.14]
  J1C67_10030: sensor histidine kinase
  J1C67_10480: response regulator transcription factor
  J1C67_18330: response regulator transcription factor

The pathway described above: Vancomycin resistance - Clostridium gasigenes
KEGG pathway cgas01502
Class: Human Diseases > Drug resistance: antimicrobial
